DTTP biosynthesis in Malaciobacter halophilus

Class: Pyrimidine metabolism. Proteins placed by automatic annotation (unreviewed entries).

Member: thymidylate synthase (EC 2.1.1.45). Genes: thyA (CP960_06625, A0A2N1J2X0)
  dUMP + (6R)-5,10-methylene-5,6,7,8-tetrahydrofolate = 7,8-dihydrofolate + dTMP [RHEA:12104]
